RNA polymerase in Wenzhouxiangella marina KCTC 42284

Genome GCF_001187785.1 (Gammaproteobacteria); 6 of 16 orthologous groups present.

- RpoA, DNA-directed RNA polymerase, alpha subunit/40 kD subunit (COG0202): WM2015_RS11460 (WP_211260927.1, 334 aa)
- RpoB, DNA-directed RNA polymerase, beta subunit/140 kD subunit (COG0085): WM2015_RS11655 (WP_049727078.1, 1359 aa)
- RpoC, DNA-directed RNA polymerase, beta' subunit/160 kD subunit (COG0086): WM2015_RS11650 (WP_049726211.1, 1403 aa)
- RpoD, DNA-directed RNA polymerase, sigma subunit (sigma70/sigma32) (COG0568): WM2015_RS01445 (WP_049724363.1, 620 aa), WM2015_RS10555 (WP_049726011.1, 286 aa)
- RpoE, DNA-directed RNA polymerase specialized sigma subunit, sigma24 family (COG1595): WM2015_RS00305 (WP_082169314.1, 187 aa), WM2015_RS00490 (WP_049724204.1, 166 aa), WM2015_RS01395 (WP_049724355.1, 182 aa), WM2015_RS03465 (WP_049724734.1, 182 aa), WM2015_RS03670 (WP_169751088.1, 185 aa), WM2015_RS03705 (WP_211260957.1, 224 aa), WM2015_RS03945 (WP_049724821.1, 189 aa), WM2015_RS04225 (WP_049724876.1, 193 aa), WM2015_RS05870 (WP_049725178.1, 183 aa), WM2015_RS06225 (WP_049725242.1, 195 aa), WM2015_RS09735 (WP_049725861.1, 187 aa), WM2015_RS10530 (WP_049726006.1, 193 aa), WM2015_RS10670 (WP_049726031.1, 186 aa), WM2015_RS10750 (WP_049726046.1, 191 aa), WM2015_RS11785 (WP_049726230.1, 179 aa), WM2015_RS12500 (WP_049726361.1, 165 aa), WM2015_RS12650 (WP_082169723.1, 177 aa), WM2015_RS13140 (WP_049726476.1, 188 aa), WM2015_RS13235 (WP_049726492.1, 190 aa), WM2015_RS13345 (WP_049726512.1, 174 aa), WM2015_RS13425 (WP_049726528.1, 166 aa), WM2015_RS14070 (WP_082169782.1, 201 aa), WM2015_RS16005 (WP_049724302.1, 189 aa), WM2015_RS16075 (WP_049726405.1, 187 aa)
- RpoN, DNA-directed RNA polymerase specialized sigma subunit, sigma54 homolog (COG1508): WM2015_RS12315 (WP_049726327.1, 466 aa)
Not found in this genome: RpoE (COG3343), RpoEps (COG5503), RpoF (COG1460), RpoZ (COG1758), FliA (COG1191), RPB5 (COG2012), RPB7 (COG1095), RPB9 (COG1594), RPB11 (COG1761), RPC10 (COG1996)
